AGORA2 Enterococcus gallinarum ERR2221218: genome-scale metabolic model of Enterococcus gallinarum ERR2221218 (version 2.01)
AGORA2 reconstructs the metabolism of human-associated microbes: drafts from KBase/ModelSEED refined with the DEMETER pipeline (Heinken et al. 2023, PMID 36658342).

The model has 1138 reactions, 1007 metabolites and 853 genes. Metabolites by compartment: cytosol 872, extracellular space 135.

Subsystems (reactions, genes):
- Glycerophospholipid metabolism: 150, 23
- Transport, extracellular: 148, 215
- Exchange/demand reaction: 146, 112
- Fatty acid synthesis: 102, 6
- Cell wall biosynthesis: 56, 28
- Nucleotide interconversion: 52, 29
- Glycolysis/gluconeogenesis: 31, 53
- Pentose phosphate pathway: 27, 25
- Pyrimidine synthesis: 23, 18
- Valine, leucine, and isoleucine metabolism: 20, 12
- Pyruvate metabolism: 20, 26
- Peptide metabolism: 18, 4
- Ubiquinone and other terpenoid-quinone biosynthesis: 18, 6
- Methionine and cysteine metabolism: 17, 18
- Aminosugar metabolism: 15, 20
- Folate metabolism: 15, 10
- Arginine and proline metabolism: 14, 22
- Glycine, serine, alanine, and threonine metabolism: 14, 17
- Reactions with no subsystem: 13, 12
- Purine catabolism: 12, 11
- Citric acid cycle: 12, 11
- Starch and sucrose metabolism: 12, 19
- Fructose and mannose metabolism: 12, 19
- Pentose and glucuronate interconversions: 11, 16
- Purine synthesis: 11, 12
- Terpenoid backbone biosynthesis: 11, 5
- Vitamin B2 metabolism: 10, 8
- NAD metabolism: 10, 8
- CoA synthesis: 8, 8
- Phenylalanine metabolism: 8, 8
- Pyrimidine catabolism: 8, 7
- Alanine and aspartate metabolism: 7, 11
- Galactose metabolism: 7, 20
- Vitamin B12 metabolism: 6, 0
- Lysine metabolism: 6, 4
- Glutamate metabolism: 6, 8
- Plant polysaccharide degradation: 6, 6
- Inositol phosphate metabolism: 5, 3
- Vitamin B6 metabolism: 5, 5
- Cholesterol metabolism: 5, 6
- Squalene and cholesterol synthesis: 5, 5
- Propanoate metabolism: 4, 4
- Urea cycle: 4, 4
- Nucleotide salvage pathway: 4, 4
- Glutathione metabolism: 4, 6
- Histidine metabolism: 4, 4
- Thiamine metabolism: 4, 4
- Glyoxylate and dicarboxylate metabolism: 4, 4
- Unassigned: 4, 8
- Fatty acid oxidation: 3, 6
- Tyrosine metabolism: 3, 5
- ROS detoxification: 3, 4
- Benzoate degradation: 2, 3
- Butanoate metabolism: 2, 4
- Others: 2, 5
- Biotin metabolism: 1, 3
- Heme synthesis: 1, 1
- tRNA Charging: 1, 1
- Tetrahydrobiopterin metabolism: 1, 0
- Biosynthesis of siderophore group nonribosomal peptides: 1, 1
- Oxidative phosphorylation: 1, 1
- Lipoate metabolism: 1, 2
- Nucleotide sugar metabolism: 1, 1
- Sulfur metabolism: 1, 2